Tetrahydrofolate interconversion in Yoonia ponticola

Class: One-carbon metabolism. Proteins placed by automatic annotation (unreviewed entries).

Member: glycine hydroxymethyltransferase (EC 2.1.2.1); D-alanine 2-hydroxymethyltransferase (EC 2.1.2.7). Genes: glyA (FHS72_002133, A0A7W9BLF8)
  (6R)-5,10-methylene-5,6,7,8-tetrahydrofolate + glycine + H2O = (6S)-5,6,7,8-tetrahydrofolate + L-serine [RHEA:15481]
  (6R)-5,10-methylene-5,6,7,8-tetrahydrofolate + D-alanine + H2O = 2-methylserine + (6S)-5,6,7,8-tetrahydrofolate [RHEA:10064]
Member: methylenetetrahydrofolate reductase (NADH) (EC 1.5.1.54); methylenetetrahydrofolate reductase [NAD(P)H] (EC 1.5.1.20). Genes: FHS72_001878 (A0A7W9BKK8), FHS72_002743 (A0A7W9BMJ6)
  (6S)-5-methyl-5,6,7,8-tetrahydrofolate + NAD(+) = (6R)-5,10-methylene-5,6,7,8-tetrahydrofolate + NADH + H(+) [RHEA:19821]
Member: methenyltetrahydrofolate cyclohydrolase (EC 3.5.4.9); methylenetetrahydrofolate dehydrogenase (NADP(+)) (EC 1.5.1.5). Genes: folD (FHS72_002089, A0A7W9BL09)
  (6R)-5,10-methenyltetrahydrofolate + H2O = (6R)-10-formyltetrahydrofolate + H(+) [RHEA:23700]
  (6R)-5,10-methylene-5,6,7,8-tetrahydrofolate + NADP(+) = (6R)-5,10-methenyltetrahydrofolate + NADPH [RHEA:22812]
